Vesicle trafficking > post-Golgi trafficking > vesicle tethering > HOPS/CORVET tethering complexes > component VPS33
Gossypium hirsutum, MapMan bin assignment (PLAZA 5.0)

Identifier: 22.3.4.9.4
Parent bin: Vesicle trafficking > post-Golgi trafficking > vesicle tethering > HOPS/CORVET tethering complexes

Genes assigned to this bin (2):
- Gohir.A05G411400
- Gohir.D04G004600
